Thiamine diphosphate biosynthesis in Kerstersia gyiorum

Class: Cofactor biosynthesis. Proteins placed by automatic annotation (unreviewed entries).

Sub-pathway: thiamine phosphate from 4-amino-2-methyl-5-diphosphomethylpyrimidine and 4-methyl-5-(2-phosphoethyl)-thiazole
Step 1 of 1: thiamine phosphate synthase (EC 2.5.1.3). Genes: thiE (AAV32_12775, A0A171KQG7)
  2-[(2R,5Z)-2-carboxy-4-methylthiazol-5(2H)-ylidene]ethyl phosphate + 4-amino-2-methyl-5-(diphosphooxymethyl)pyrimidine + 2 H(+) = thiamine phosphate + CO2 + diphosphate [RHEA:47844]
  4-methyl-5-(2-phosphooxyethyl)-thiazole + 4-amino-2-methyl-5-(diphosphooxymethyl)pyrimidine + H(+) = thiamine phosphate + diphosphate [RHEA:22328]
  2-(2-carboxy-4-methylthiazol-5-yl)ethyl phosphate + 4-amino-2-methyl-5-(diphosphooxymethyl)pyrimidine + 2 H(+) = thiamine phosphate + CO2 + diphosphate [RHEA:47848]

Sub-pathway: thiamine diphosphate from thiamine phosphate
Step 1 of 1: thiamine-phosphate kinase (EC 2.7.4.16). Genes: thiL (AAV32_16490, A0A171KNJ3)
  thiamine phosphate + ATP = thiamine diphosphate + ADP [RHEA:15913]

Not placed at a step:
Member: phosphomethylpyrimidine synthase (EC 4.1.99.17). Genes: thiC (AAV32_02935, A0A171KWH9)
  5-amino-1-(5-phospho-beta-D-ribosyl)imidazole + S-adenosyl-L-methionine = 4-amino-2-methyl-5-(phosphooxymethyl)pyrimidine + CO + 5'-deoxyadenosine + formate + L-methionine + 3 H(+) [RHEA:24840]
Member: thiazole synthase (EC 2.8.1.10). Genes: thiG (AAV32_02945, A0A171KWI0)
  [ThiS sulfur-carrier protein]-C-terminal-Gly-aminoethanethioate + 2-iminoacetate + 1-deoxy-D-xylulose 5-phosphate = [ThiS sulfur-carrier protein]-C-terminal Gly-Gly + 2-[(2R,5Z)-2-carboxy-4-methylthiazol-5(2H)-ylidene]ethyl phosphate + 2 H2O + H(+) [RHEA:26297]
Other members. Genes: AAV32_12770 (A0A171KQM9), AAV32_02950 (A0A171KWI1)
